LPS O-antigen biosynthesis in Moellerella wisconsensis ATCC 35017

Class: Bacterial outer membrane biogenesis. Proteins placed by automatic annotation (unreviewed entries).

Member: UDP-N-acetylglucosamine--undecaprenyl-phosphate N-acetylglucosaminephosphotransferase (EC 2.7.8.33). Genes: wecA (M992_0437, A0A0N0IC27)
  di-trans,octa-cis-undecaprenyl phosphate + UDP-N-acetyl-alpha-D-glucosamine = N-acetyl-alpha-D-glucosaminyl-di-trans,octa-cis-undecaprenyl diphosphate + UMP [RHEA:28090]
